Organism: Mucilaginibacter celer. Proteins placed by automatic annotation (unreviewed entries).

Sub-pathway: CoA from (R)-pantothenate
Step 1 of 5: pantothenate kinase (EC 2.7.1.33). Genes: coaX (HYN43_020290, A0A494W1W1)
  (R)-pantothenate + ATP = (R)-4'-phosphopantothenate + ADP + H(+) [RHEA:16373]
Step 3 of 5: phosphopantothenoylcysteine decarboxylase (EC 4.1.1.36); phosphopantothenate--cysteine ligase (CTP) (EC 6.3.2.5). Genes: coaBC (HYN43_019550, A0A494VPG3)
  N-[(R)-4-phosphopantothenoyl]-L-cysteine + H(+) = (R)-4'-phosphopantetheine + CO2 [RHEA:16793]
  (R)-4'-phosphopantothenate + L-cysteine + CTP = N-[(R)-4-phosphopantothenoyl]-L-cysteine + CMP + diphosphate + H(+) [RHEA:19397]
Step 4 of 5: pantetheine-phosphate adenylyltransferase (EC 2.7.7.3). Genes: coaD (HYN43_006565, A0A494VLL2)
  (R)-4'-phosphopantetheine + ATP + H(+) = 3'-dephospho-CoA + diphosphate [RHEA:19801]
Step 5 of 5: dephospho-CoA kinase (EC 2.7.1.24). Genes: coaE (HYN43_017345, A0A494VZM7)
  3'-dephospho-CoA + ATP = ADP + CoA + H(+) [RHEA:18245]

Pathway: coenzyme A biosynthesis (cofactor biosynthesis) in Mucilaginibacter celer.
